Organism: Trinickia terrae. Proteins placed by automatic annotation (unreviewed entries).

Sub-pathway: lipid IV(A) from (3R)-3-hydroxytetradecanoyl-[acyl-carrier-protein] and UDP-N-acetyl-alpha-D-glucosamine
Step 1 of 6: acyl-[acyl-carrier-protein]--UDP-N-acetylglucosamine O-acyltransferase (EC 2.3.1.129). Genes: lpxA (FAZ69_31545, A0A4U1HFS3)
  a (3R)-hydroxyacyl-[ACP] + UDP-N-acetyl-alpha-D-glucosamine = a UDP-3-O-[(3R)-3-hydroxyacyl]-N-acetyl-alpha-D-glucosamine + holo-[ACP] [RHEA:67812]
Step 2 of 6: UDP-3-O-acyl-N-acetylglucosamine deacetylase (EC 3.5.1.108). Genes: lpxC (FAZ69_06010, A0A4U1IBI4)
  a UDP-3-O-[(3R)-3-hydroxyacyl]-N-acetyl-alpha-D-glucosamine + H2O = a UDP-3-O-[(3R)-3-hydroxyacyl]-alpha-D-glucosamine + acetate [RHEA:67816]
Step 4 of 6: UDP-2,3-diacylglucosamine diphosphatase (EC 3.6.1.54). Genes: lpxH (FAZ69_26525, A0A4U1HQW3)
  UDP-2-N,3-O-bis[(3R)-3-hydroxytetradecanoyl]-alpha-D-glucosamine + H2O = 2-N,3-O-bis[(3R)-3-hydroxytetradecanoyl]-alpha-D-glucosaminyl 1-phosphate + UMP + 2 H(+) [RHEA:25213]
Step 6 of 6: tetraacyldisaccharide 4'-kinase (EC 2.7.1.130). Genes: lpxK (FAZ69_24740, A0A4U1HVF8)
  a lipid A disaccharide + ATP = a lipid IVA + ADP + H(+) [RHEA:67840]

Pathway: lipid IV(A) biosynthesis (glycolipid biosynthesis) in Trinickia terrae.
